MapMan bin: Enzyme classification > EC_1 oxidoreductases > EC_1.13 oxidoreductase acting on single donor with incorporation of molecular oxygen (oxygenase)
Species: Allium sativum
Database: MapMan bin assignment (PLAZA 5.0)
Identifier: 50.1.12
Parent bin: Enzyme classification > EC_1 oxidoreductases

Genes assigned to this bin (21):
- Asa0G04870
- Asa7G00859
- Asa6G01676
- Asa5G01562
- Asa7G02487
- Asa6G01680
- Asa4G01966
- Asa4G01668
- Asa5G01566
- Asa5G01565
- Asa3G00382
- Asa0G02144
- Asa8G04478
- Asa6G01677
- Asa0G01770
- Asa5G01561
- Asa8G04479
- Asa8G02568
- Asa8G00307
- Asa4G01965
- Asa7G04156
